Glycerolipid metabolism - Halomonas aestuarii
KEGG pathway hsi00561
Organism: Halomonas aestuarii (Prokaryotes > Bacteria > other Gammaproteobacteria > Halomonas)
The steps and any description are KEGG's general ones. This genome's genes are matched to them by orthology.
Class: Metabolism > Lipid metabolism

Reactions:
sn-Glycerol 3-phosphate => 1-Acyl-sn-glycerol 3-phosphate. sn-Glycerol 3-phosphate + Acyl-CoA <=> 1-Acyl-sn-glycerol 3-phosphate + CoA (R00851, EC 2.3.1.15). Catalysed by glycerol-3-phosphate O-acyltransferase: BOX17_11050.
1-Acyl-sn-glycerol 3-phosphate => Phosphatidate. Phosphatidate + CoA <=> 1-Acyl-sn-glycerol 3-phosphate + Acyl-CoA (R02241, EC 2.3.1.51). Catalysed by 1-acyl-sn-glycerol-3-phosphate acyltransferase: BOX17_09650, BOX17_09140.
Glycerol => sn-Glycerol 3-phosphate. ATP + Glycerol <=> ADP + sn-Glycerol 3-phosphate (R00847, EC 2.7.1.30). Catalysed by glycerol kinase: BOX17_14410.
Acyl phosphate + sn-Glycerol 3-phosphate => 1-Acyl-sn-glycerol 3-phosphate. Acyl phosphate + sn-Glycerol 3-phosphate <=> 1-Acyl-sn-glycerol 3-phosphate + Orthophosphate (R12241, EC 2.3.1.275). Catalysed by acyl phosphate:glycerol-3-phosphate acyltransferase: BOX17_11455.
1,2-Diacyl-sn-glycerol => Phosphatidate. ATP + 1,2-Diacyl-sn-glycerol <=> ADP + Phosphatidate (R02240, EC 2.7.1.107). Catalysed by diacylglycerol kinase (ATP): BOX17_06015.
D-Glyceraldehyde <=> D-Glycerate. D-Glyceraldehyde + NAD+ + H2O <=> D-Glycerate + NADH + H+ (R01752, EC 1.2.1.3). Catalysed by aldehyde dehydrogenase (NAD+): BOX17_07320.
D-Glycerate => 2-Phospho-D-glycerate. D-Glycerate + ATP <=> 2-Phospho-D-glycerate + ADP (R08572, EC 2.7.1.165). Catalysed by glycerate 2-kinase: BOX17_06110; glycerate 2-kinase: BOX17_04375.
